# Phagosome - Portunus trituberculatus (swimming crab)
KEGG pathway ptru04145
Organism: Portunus trituberculatus (swimming crab) (Eukaryotes > Animals > other Arthropods > Crustaceans)
Derived from the reference map by orthology, which does not show that the pathway is active here.
Class: Cellular Processes > Transport and catabolism

Interactions and regulation (reference wiring, genes placed by orthology):
- The complex of 123512540 [EEA1] + Rab5 binds Pi3K59F.
- The complex of Dhc64C group (Dhc64C, btv, Dlic, 123503260 [DYNC1I]) + Rab7 binds the complex of 123498394 [TUBA] group (123498394 [TUBA], 123501746 [TUBA], 123507655 [TUBA], 123507668 [TUBA], 123510424 [TUBA], 123510926 [TUBA], 123512335 [TUBA], 123512596 [TUBA], 123515185 [TUBA], 123515718 [TUBA], 123516567 [TUBA], 123517578 [TUBA], 123519861 [TUBA], 123519862 [TUBA], 123519988 [TUBA], 123519990 [TUBA]) + 123498618 [TUBB] group (123498618 [TUBB], 123501523 [TUBB], 123503069 [TUBB], 123504496 [TUBB], 123508406 [TUBB], 123508623 [TUBB], 123510028 [TUBB], 123514681 [TUBB], 123515141 [TUBB]).
- 123498394 [TUBA] group binds 123498618 [TUBB] group.

Genes:
- 123504404: syntaxin-7-like [K13813]
- 123502968: actin-like [K05692]
- 123503014: actin-3, muscle-specific-like [K05692]
- 123503018: actin, muscle-like [K05692]
- 123503019: actin-3, muscle-specific-like [K05692]
- 123503021: actin, muscle-like [K05692]
- 123503022: actin, muscle-like [K05692]
- 123503024: actin, muscle-like [K05692]
- 123503027: actin, muscle-like [K05692]
- 123503028: actin-57B-like [K05692]
- 123503029: actin-3, muscle-specific-like [K05692]
- 123503030: actin, muscle-like [K05692]
- 123503031: actin-1-like [K05692]
- 123503184: actin, muscle-like [K05692]
- 123503190: actin-3, muscle-specific-like [K05692]
- 123503197: actin, muscle-type A2-like [K05692]
- 123503223: actin-2, muscle-specific-like [K05692]
- 123503279: actin-85C-like [K05692]
- 123508003: actin, clone 302-like [K05692]
- 123508011: actin, clone 403-like [K05692]
- 123508014: actin, clone 403 [K05692]
- shi (123499567): dynamin-like isoform X1 [K01528; EC 3.6.5.5]
- Syx18 (123499143): syntaxin-18-like [K08492]
- Sec22 (123502948): vesicle-trafficking protein SEC22b-B-like [K08517]
- 123502866: phosphatidylinositol 4,5-bisphosphate 3-kinase catalytic subunit alpha isoform-like isoform X1 [K00922; EC 2.7.1.153]
- Pi3K92E (123504857): LOW QUALITY PROTEIN: phosphatidylinositol 4,5-bisphosphate 3-kinase catalytic subunit delta isoform-like [K00922; EC 2.7.1.153]
- Pi3K21B (123499232): phosphatidylinositol 3-kinase regulatory subunit alpha-like isoform X1 [K02649]
- Gapvd1 (123509681): LOW QUALITY PROTEIN: GTPase-activating protein and VPS9 domain-containing protein 1-like [K27566]
- Rabex-5 (123504076): rab5 GDP/GTP exchange factor-like [K20131]
- Rab5 (123502768): ras-related protein Rab-5B-like [K07888]
- 123512540: early endosome antigen 1-like [K12478]
- Pi3K59F (123513025): phosphatidylinositol 3-kinase catalytic subunit type 3-like [K00914; EC 2.7.1.137]
- 123506636: hepatocyte growth factor-regulated tyrosine kinase substrate-like [K12182]
- 123511865: LOW QUALITY PROTEIN: V-type proton ATPase catalytic subunit A-like [K02145; EC 7.1.2.2]
- Vha55 (123507571): V-type proton ATPase subunit B [K02147]
- Vha44 (123510123): LOW QUALITY PROTEIN: V-type proton ATPase subunit C-like [K02148]
- 123512906: LOW QUALITY PROTEIN: V-type proton ATPase subunit D-like [K02149]
- Vha26 (123501702): V-type proton ATPase subunit E-like [K02150]
- Vha14-1 (123499407): V-type proton ATPase subunit F-like [K02151]
- Vha13 (123514782): V-type proton ATPase subunit G-like [K02152]
- 123499100: V-type proton ATPase subunit e 2-like [K02153]
- 123501057: V-type proton ATPase subunit e 2-like [K02153]
- 123504211: V-type proton ATPase subunit e 2-like [K02153]
- 123501875: V-type proton ATPase 116 kDa subunit a1-like isoform X1 [K02154]
- 123519081: V-type proton ATPase 116 kDa subunit a1-like isoform X1 [K02154]
- VhaAC39-1 (123511696): V-type proton ATPase subunit d 1-like [K02146]
- VhaSFD (123506896): V-type proton ATPase subunit H-like [K02144]
- 123499192: V-type proton ATPase 16 kDa proteolipid subunit [K02155]
- 123519090: V-type proton ATPase 16 kDa proteolipid subunit [K02155]
- VhaPPA1-1 (123502156): V-type proton ATPase 21 kDa proteolipid subunit-like [K03661]
- VhaAC45 (123513471): V-type proton ATPase subunit S1-like [K03662]
- Mon1 (123508738): vacuolar fusion protein MON1 homolog A-like [K20195]
- Ccz1 (123502106): vacuolar fusion protein CCZ1 homolog [K27045]
- Rab7 (123516653): ras-related protein Rab-7a-like [K07897; EC 3.6.5.2]
- 123510515: LOW QUALITY PROTEIN: oxysterol-binding protein-related protein 1-like [K20174]
- Dhc64C (123506277): dynein heavy chain, cytoplasmic-like isoform X1 [K10413]
- btv (123514511): cytoplasmic dynein 2 heavy chain 1-like [K10414]
- 123503260: cytoplasmic dynein 1 intermediate chain-like isoform X1 [K10415]
- Dlic (123520012): cytoplasmic dynein 1 light intermediate chain 2-like isoform X1 [K10416]
- 123507904: dynein light chain 1, cytoplasmic isoform X1 [K10418]
- robl (123502770): dynein light chain roadblock-type 2-like [K10419]
- Dlc90F (123501951): dynein light chain Tctex-type 1-like [K10420]
- 123514567: dynactin subunit 1-like isoform X1 [K04648]
- DCTN2-p50 (123513803): LOW QUALITY PROTEIN: dynactin subunit 2-like [K10424]
- DCTN3-p24 (123515947): uncharacterized protein LOC123515947 [K10425]
- DCTN4-p62 (123517475): dynactin subunit 4-like [K10426]
- DCTN5-p25 (123516765): dynactin subunit 5-like [K10427]
- DCTN6-p27 (123517799): dynactin subunit 6-like isoform X1 [K10428]
- Arp1 (123508033): beta-centractin [K16575]
- Arp10 (123517087): actin-related protein 10-like [K16576]
- 123498394: tubulin alpha chain-like [K07374]
- 123501746: tubulin alpha-1D chain [K07374]
- 123507655: tubulin alpha chain-like [K07374]
- 123507668: tubulin alpha chain-like [K07374]
- 123510424: tubulin alpha-1C chain-like [K07374]
- 123510926: tubulin alpha-1C chain-like isoform X1 [K07374]
- 123512335: tubulin alpha-1 chain-like [K07374]
- 123512596: tubulin alpha-8 chain-like [K07374]
- 123515185: tubulin alpha-4 chain-like [K07374]
- 123515718: tubulin alpha-1 chain-like [K07374]
- 123516567: tubulin alpha-1A chain [K07374]
- 123517578: tubulin alpha-1 chain-like [K07374]
- 123519861: tubulin alpha-3 chain-like [K07374]
- 123519862: tubulin alpha-3 chain [K07374]
- 123519988: tubulin alpha-1 chain [K07374]
- 123519990: tubulin alpha-2 chain-like [K07374]
- 123498618: tubulin beta chain-like [K07375]
- 123501523: tubulin beta chain-like isoform X1 [K07375]
- 123503069: tubulin beta chain-like [K07375]
- 123504496: tubulin beta chain-like isoform X1 [K07375]
- 123508406: tubulin beta chain-like [K07375]
- 123508623: tubulin beta chain-like [K07375]
- 123510028: tubulin beta chain isoform X1 [K07375]
- 123514681: tubulin beta-2 chain [K07375]
- 123515141: tubulin beta-1 chain [K07375]
- 123515728: vam6/Vps39-like protein isoform X1 [K20183]
- Vps11 (123519394): vacuolar protein sorting-associated protein 11 homolog [K20179]
- lt (123513642): vacuolar protein sorting-associated protein 41 homolog [K20184]
- Vps16A (123510760): vacuolar protein sorting-associated protein 16 homolog isoform X1 [K20180]
- dor (123499689): vacuolar protein sorting-associated protein 18 homolog [K20181]
- car (123509499): vacuolar protein sorting-associated protein 33A-like [K20182]
- 123513975: lysosome-associated membrane glycoprotein 1-like [K06528]
- fab1 (123503825): 1-phosphatidylinositol 3-phosphate 5-kinase-like isoform X1 [K00921; EC 2.7.1.150]
- 123513219: cation-dependent mannose-6-phosphate receptor-like isoform X1 [K10089]
- 123519783: cation-dependent mannose-6-phosphate receptor-like [K10089]
- Nos (123510911): nitric oxide synthase-like protein isoform X1 [K13240; EC 1.14.13.39]
- 123513466: heme peroxidase 2-like [K10789; EC 1.11.2.2]
- 123510579: procathepsin L-like isoform X1 [K01365; EC 3.4.22.15]
- CtsB (123509185): cathepsin B-like [K01363; EC 3.4.22.1]
- 123503454: lysosomal aspartic protease-like [K01379; EC 3.4.23.5]
- 123510786: lysosomal aspartic protease-like [K01379; EC 3.4.23.5]
- Sec61alpha (123503595): protein transport protein Sec61 subunit alpha [K10956]
- Sec61beta (123509352): protein transport protein Sec61 subunit beta-like [K09481]
- 123514543: calreticulin-like [K08057]
- 123507033: calnexin-like [K08054]
- 123501159: LOW QUALITY PROTEIN: integrin beta-PS-like [K06464]
- 123501455: integrin alpha-PS2-like [K06487]
- 123516673: integrin alpha-5-like [K06484]
- mys (123501690): integrin beta-PS-like isoform X1 [K05719]
- 123511148: LOW QUALITY PROTEIN: integrin beta-PS-like [K05719]
- Tsp (123515199): cartilage oligomeric matrix protein-like isoform X1 [K04659]
- 123502771: macrophage mannose receptor 1-like [K06560]
- 123512292: macrophage mannose receptor 1-like [K06560]
- Mtl (123512660): ras-related C3 botulinum toxin substrate 2-like isoform X1 [K04392]
- 123515372: ras-related protein Rac1 isoform X1 [K04392]
- 123519583: ras-related protein ced-10-like [K04392]
- Rubicon (123516235): run domain Beclin-1-interacting and cysteine-rich domain-containing protein-like isoform X1 [K19330]
- Atg6 (123507186): beclin-1-like protein [K08334]
- Uvrag (123505407): UV radiation resistance-associated protein-like isoform X1 [K21249]
- Vps15 (123503676): phosphoinositide 3-kinase regulatory subunit 4-like [K08333; EC 2.7.11.1]
- Atg8a (123506166): LOW QUALITY PROTEIN: gamma-aminobutyric acid receptor-associated protein-like [K08341]
- 123513178: gamma-aminobutyric acid receptor-associated protein-like 1 [K08341]
- 123501091: microtubule-associated proteins 1A/1B light chain 3C-like isoform X1 [K10435]
- 123509874: microtubule-associated proteins 1A/1B light chain 3A-like isoform X1 [K10435]
- Atg4b (123511875): cysteine protease ATG4D-like isoform X1 [K08342; EC 3.4.22.-]
- Atg4a (123519460): cysteine protease ATG4B-like isoform X1 [K08342; EC 3.4.22.-]
- Atg5 (123499337): autophagy protein 5-like [K08339]
- Atg12 (123505610): ubiquitin-like protein ATG12 isoform X1 [K08336]
- Atg7 (123500183): ubiquitin-like modifier-activating enzyme ATG7 isoform X1 [K08337]
- Atg3 (123505040): LOW QUALITY PROTEIN: ubiquitin-like-conjugating enzyme ATG3 [K08343]
- 123513871: syntaxin-1A-like isoform X1 [K13502]
- Rab27 (123510098): LOW QUALITY PROTEIN: ras-related protein Rab-27A-like [K07885]
- 123520286: vesicle-associated membrane protein 2-like isoform X1 [K13504]
- Vamp7 (123510127): vesicle-associated membrane protein 7-like [K08515]
- 123520772: voltage-gated hydrogen channel 1-like isoform X1 [K22644]
- 123506916: lysozyme C-like isoform X1 [K13915; EC 3.2.1.17]
- 123501821: CD63 antigen-like [K06497]
- 123503553: tetraspanin-3-like isoform X1 [K06497]
- 123503555: leukocyte surface antigen CD53-like [K06497]
- 123520029: CD63 antigen-like [K06497]
- 123501392: ficolin-1-like isoform X1 [K10104]
- 123501409: microfibril-associated glycoprotein 4-like [K10104]
- 123501411: ficolin-1-like [K10104]
- 123501418: microfibril-associated glycoprotein 4-like isoform X1 [K10104]
- 123512868: microfibril-associated glycoprotein 4-like [K10104]
- 123519594: techylectin-5B-like [K10104]
- 123519792: microfibril-associated glycoprotein 4-like [K10104]
- 123519793: techylectin-5A-like [K10104]
- 123519906: ficolin-2-like isoform X1 [K10104]
- 123519907: ficolin-3-like [K10104]
- 123519908: ryncolin-2-like [K10104]
- 123503137: LOW QUALITY PROTEIN: aminopeptidase Ey-like [K11140; EC 3.4.11.2]
- 123508056: aminopeptidase N-like [K11140; EC 3.4.11.2]
- 123508151: aminopeptidase N-like [K11140; EC 3.4.11.2]
- 123508152: aminopeptidase N-like [K11140; EC 3.4.11.2]
- 123508272: aminopeptidase N-like [K11140; EC 3.4.11.2]
- 123508434: aminopeptidase N-like [K11140; EC 3.4.11.2]
- 123508437: aminopeptidase N-like [K11140; EC 3.4.11.2]
- 123508462: aminopeptidase N-like [K11140; EC 3.4.11.2]
- 123499396: alkaline phosphatase-like isoform X1 [K01077; EC 3.1.3.1]
- 123500377: alkaline phosphatase-like [K01077; EC 3.1.3.1]
- 123504822: alkaline phosphatase-like isoform X1 [K01077; EC 3.1.3.1]
- 123513210: alkaline phosphatase-like isoform X1 [K01077; EC 3.1.3.1]
- 123513696: alkaline phosphatase-like [K01077; EC 3.1.3.1]
- 123519589: membrane-bound alkaline phosphatase-like [K01077; EC 3.1.3.1]
- 123520809: alkaline phosphatase-like [K01077; EC 3.1.3.1]
